Organism: Vanilla planifolia
Source: MapMan bin assignment (PLAZA 5.0)

Component LHCb1/2/3 (3):
HPP92_008024, HPP92_014069, HPP92_020284

Component LHCb4 (1):
HPP92_019261

Component LHCb5 (1):
HPP92_002649

Component LHCb6 (1):
HPP92_002333

Component LHCq (2):
HPP92_021707, HPP92_021696

MapMan bin: Photosynthesis > photophosphorylation > photosystem II > LHC-II complex
Identifier: 1.1.1.1
Parent bin: Photosynthesis > photophosphorylation > photosystem II
Child terms with annotated genes: Photosynthesis > photophosphorylation > photosystem II > LHC-II complex > component LHCb1/2/3 (3); Photosynthesis > photophosphorylation > photosystem II > LHC-II complex > component LHCb4 (1); Photosynthesis > photophosphorylation > photosystem II > LHC-II complex > component LHCb5 (1); Photosynthesis > photophosphorylation > photosystem II > LHC-II complex > component LHCb6 (1); Photosynthesis > photophosphorylation > photosystem II > LHC-II complex > component LHCq (2)
